L-phenylalanine biosynthesis in Waltera intestinalis

Class: Amino-acid biosynthesis. Proteins placed by automatic annotation (unreviewed entries).

Sub-pathway: phenylpyruvate from prephenate
Step 1 of 1: prephenate dehydratase (EC 4.2.1.51); chorismate mutase (EC 5.4.99.5). Genes: pheA (FYJ59_01060, A0A6L5YEY8)
  prephenate + H(+) = 3-phenylpyruvate + CO2 + H2O [RHEA:21648]
  chorismate = prephenate [RHEA:13897]
